# Cytoskeleton organisation > microtubular network > microtubule dynamics > microtubule (MT) plus-end-tracking > MT plus-end-tracking protein (EB1)

Organism: Tarenaya hassleriana
Source: MapMan bin assignment (PLAZA 5.0)

Genes assigned to this bin (5):
- THA.LOC104821242
- THA.LOC104821427
- THA.LOC104827427
- THA.LOC104819439
- THA.LOC104819440

Identifier: 20.1.5.1.1
Parent bin: Cytoskeleton organisation > microtubular network > microtubule dynamics > microtubule (MT) plus-end-tracking
